Adenosylcobalamin biosynthesis in Sulfurimonas lithotrophica

Class: Cofactor biosynthesis. Proteins placed by automatic annotation (unreviewed entries).

Sub-pathway: adenosylcobalamin from cob(II)yrinate a,c-diamide
Step 5 of 7: adenosylcobinamide-phosphate guanylyltransferase (EC 2.7.7.62); adenosylcobinamide kinase (EC 2.7.1.156). Genes: FJR48_00550 (A0A5P8NXY2)
  adenosylcob(III)inamide phosphate + GTP + H(+) = adenosylcob(III)inamide-GDP + diphosphate [RHEA:22712]
  adenosylcob(III)inamide + GTP = adenosylcob(III)inamide phosphate + GDP + H(+) [RHEA:15765]
  adenosylcob(III)inamide + ATP = adenosylcob(III)inamide phosphate + ADP + H(+) [RHEA:15769]
Step 7 of 7: adenosylcobinamide-GDP ribazoletransferase (EC 2.7.8.26). Genes: cobS (FJR48_00545, A0A5P8NY06)
  alpha-ribazole + adenosylcob(III)inamide-GDP = adenosylcob(III)alamin + GMP + H(+) [RHEA:16049]
  alpha-ribazole 5'-phosphate + adenosylcob(III)inamide-GDP = adenosylcob(III)alamin 5'-phosphate + GMP + H(+) [RHEA:23560]

Not placed at a step:
Other members. Genes: cobQ (FJR48_00560, A0A5P8NXY4)
